Cytoskeleton organisation > microfilament network > myosin microfilament-based motor protein activities > myosin adaptor protein (MadB)
Capsicum annuum, MapMan bin assignment (PLAZA 5.0)

Identifier: 20.2.4.5
Parent bin: Cytoskeleton organisation > microfilament network > myosin microfilament-based motor protein activities

Genes assigned to this bin (5):
- CAN.G1014.56
- CAN.G123.6
- CAN.G1281.5
- CAN.G1461.3
- CAN.G1475.4
